Bile acid metabolism in Ruminococcus torques L2 14
Subsystem of AGORA2 Ruminococcus torques L2 14, a genome-scale metabolic model of Ruminococcus torques L2 14, version 2.01. It holds 12 reactions and 3 genes.

1. NAD(H)-dependent delta6-hydroxysteroid reductase, cholate 7-alpha/beta dehydroxylation pathway
   3-dehydro-delta-4,6-Deoxycholate + H+ + NADH <-> 3-dehydro-delta-4-Deoxycholate + NAD+  (cytosol)
   Genes: 657313.3.2047_17_18.peg or 657313.3.2047_17_18.peg

2. NAD(H)-dependent delta6-hydroxysteroid reductase, allo-DCA forming, cholate 7-alpha/beta dehydroxylation pathway
   3-dehydro-delta-4-Deoxycholate + H+ + NADH <-> 3-dehydro-Deoxycholate + NAD+  (cytosol)
   Genes: 657313.3.2047_17_18.peg or 657313.3.2047_17_18.peg

3. NAD(H)-dependent delta4-hydroxysteroid reductase, allo-DCA forming, cholate 7-alpha/beta dehydroxylation pathway
   3-dehydro-Deoxycholate + H+ + NADH <-> Allodeoxycholic acid + NAD+  (cytosol)
   Genes: 657313.3.2047_17_18.peg or 657313.3.2047_17_18.peg

4. NAD(H)-dependent delta4-hydroxysteroid reductase, cholate 7-alpha/beta dehydroxylation pathway
   3-dehydro-delta-4-Deoxycholate + H+ + NADH <-> 3-dehydro-Deoxycholate + NAD+  (cytosol)
   Genes: 657313.3.2047_17_18.peg or 657313.3.2047_17_18.peg

5. NAD(H)-dependent 3-alpha-hydroxysteroid reductase, cholate 7-alpha/beta dehydroxylation pathway
   3-dehydro-Deoxycholate + H+ + NADH <-> deoxycholic acid + NAD+  (cytosol)
   Genes: 657313.3.2046.peg

6. NAD(H)-dependent delta6-hydroxysteroid reductase, chenodeoxycholate & ursodeoxycholate 7-alpha/beta dehydroxylation pathway
   3-dehydro-delta-4,6-Lithocholate + H+ + NADH <-> 3-dehydro-delta-4-Lithocholate + NAD+  (cytosol)
   Genes: 657313.3.2047_17_18.peg or 657313.3.2047_17_18.peg

7. NAD(H)-dependent delta6-hydroxysteroid reductase, allo-LCA forming, chenodeoxycholate & ursodeoxycholate 7-alpha/beta dehydroxyl... <Preview truncated at 128 characters>
   3-dehydro-delta-4-Lithocholate + H+ + NADH <-> 3-dehydro-Lithocholate + NAD+  (cytosol)
   Genes: 657313.3.2047_17_18.peg or 657313.3.2047_17_18.peg

8. NAD(H)-dependent delta4-hydroxysteroid reductase, allo-LCA forming, chenodeoxycholate & ursodeoxycholate 7-alpha/beta dehydroxyl... <Preview truncated at 128 characters>
   3-dehydro-Lithocholate + H+ + NADH <-> Allolithocholic acid + NAD+  (cytosol)
   Genes: 657313.3.2047_17_18.peg or 657313.3.2047_17_18.peg

9. NAD(H)-dependent delta4-hydroxysteroid reductase, chenodeoxycholate & ursodeoxycholate 7-alpha/beta dehydroxylation pathway
   3-dehydro-delta-4-Lithocholate + H+ + NADH <-> 3-dehydro-Lithocholate + NAD+  (cytosol)
   Genes: 657313.3.2047_17_18.peg or 657313.3.2047_17_18.peg

10. NAD(H)-dependent 3-alpha-hydroxysteroid reductase , chenodeoxycholate & ursodeoxycholate 7-alpha/beta dehydroxylation pathway
   3-dehydro-Lithocholate + H+ + NADH <-> lithocholate + NAD+  (cytosol)
   Genes: 657313.3.2046.peg

11. 7-beta hydroxysteroid dehydrogenase, NAD+ dependent, ursocholate specific
   NAD+ [cytosol] + Ursocholate [extracellular space] <-> 3alpha,12alpha-Dihydroxy-7-oxo-5beta-cholanate [extracellular space] + H+ [cytosol] + NADH [cytosol]
   Genes: 657313.3.peg.1413

12. 7-beta hydroxysteroid dehydrogenase, NAD+ dependent, ursodiol specific
   Ursodiol [extracellular space] + NAD+ [cytosol] <-> 7-Dehydrochenodeoxycholate [extracellular space] + H+ [cytosol] + NADH [cytosol]
   Genes: 657313.3.peg.1413

Genes: 657313.3.2047_17_18.peg, 657313.3.2046.peg, 657313.3.peg.1413